Organism: Citrobacter arsenatis. Proteins placed by automatic annotation (unreviewed entries).

Member. Genes: mpaA (E1B03_14065, A0A4P6WN49)
  L-alanyl-gamma-D-glutamyl-meso-2,6-diaminopimelate + H2O = L-alanyl-D-glutamate + meso-2,6-diaminopimelate [RHEA:28398]

Pathway: peptidoglycan degradation (cell wall degradation) in Citrobacter arsenatis.
